Lipid metabolism > lipid degradation > phospholipase activities > phospholipase A1 activities > phosphatidylglycerol lipase (PLIP1)
Cenchrus purpureus, MapMan bin assignment (PLAZA 5.0)

Identifier: 5.7.2.1.3
Parent bin: Lipid metabolism > lipid degradation > phospholipase activities > phospholipase A1 activities

Genes assigned to this bin (5):
GWHGAORA033151 GWHGAORA032406 GWHGAORA041822 GWHGAORA043967 GWHGAORA041813
